Organism: Citrus sinensis

Inferred computationally, by protein orthology, from the curated rice pathway; names of forms and residue numbers follow that pathway's proteins.

Steps:

1. Cellulose synthase (UDP-forming)
Equation: UDP-Glc [cytosol] + (1,4-beta-D-glucan) [plant-type cell wall] -> UDP [cytosol] + (1,4-beta-D-glucan) [plant-type cell wall]
Catalyst: cellulose synthase [plasma membrane], cellulose synthase (UDP-forming) activity (EC 2.4.1.12)
Where:
  UDP-Glc = UDP-alpha-D-glucose(2-)
  cellulose synthase = any of Homologues of CESA1 - cellulose synthase A1 (LOC_OS05G08370.1), orange1.1g001213m, orange1.1g001071m, orange1.1g002020m, Homologues of CESA9 - cellulose synthase A9 (LOC_OS09G25490.1)
  Homologues of CESA1 - cellulose synthase A1 (LOC_OS05G08370.1) = any of orange1.1g001529m, orange1.1g001399m, orange1.1g039678m
  Homologues of CESA9 - cellulose synthase A9 (LOC_OS09G25490.1) = any of orange1.1g045222m, orange1.1g001373m, orange1.1g002120m, orange1.1g002425m, orange1.1g001369m, orange1.1g002480m, orange1.1g003854m, orange1.1g001382m, orange1.1g002117m

Genes (15): orange1.1g001071m, orange1.1g001213m, orange1.1g001369m, orange1.1g001373m, orange1.1g001382m, orange1.1g001399m, orange1.1g001529m, orange1.1g002020m, orange1.1g002117m, orange1.1g002120m, orange1.1g002425m, orange1.1g002480m, orange1.1g003854m, orange1.1g039678m, orange1.1g045222m

Name of the pathway: Cellulose biosynthesis
Plant Reactome R-CSI-1119314; GO: cellulose biosynthetic process (GO:0030244)

Parent pathway: Carbohydrate metabolism